MapMan bin: Protein biosynthesis > organelle machinery > translation elongation > elongation factor (EF-Tu)
Species: Acer truncatum
Database: MapMan bin assignment (PLAZA 5.0)
Identifier: 17.7.4.1
Parent bin: Protein biosynthesis > organelle machinery > translation elongation

Genes assigned to this bin (2):
- Atru.chr5.1351
- Atru.chr9.2586
